Gut microbiome atlas model msp_0723: Methane metabolism
Organism: unclassified Clostridiales 5 (metagenomic species pangenome msp_0723)
6 reactions.
The model file names no subsystems; reactions are grouped by the subsystem or pathway that their identifiers have in BiGG, VMH, KEGG or MetaCyc, so a group may be only a fragment of its pathway.

- D-arabino-6-Phospho-hex-3-ulose ⇌ D-fructose-6-phosphate in the cytosol. rxn03644 (EC 5.-.-.-), no gene assigned.
- ATP + D-fructose-6-phosphate → ADP + D-fructose-1,6-bisphosphate in the cytosol. ATP:D-fructose-6-phosphate 1-phosphotransferase (EC 2.7.1.11), no gene assigned.
- D-fructose-1,6-bisphosphate ⇌ Glycerone-phosphate + Glyceraldehyde3-phosphate in the cytosol. D-Fructose-1,6-bisphosphate D-glyceraldehyde-3-phosphate-lyase (EC 4.1.2.13), no gene assigned.
- H2O + CO + Oxidizedferredoxin ⇌ CO2 + 3 H+ + Reducedferredoxin in the cytosol. carbon-monoxide,water:ferredoxin oxidoreductase (EC 1.2.7.4), no gene assigned.
- H2O + Formylmethanofuran ⇌ Formate + Methanofuran in the cytosol. rxn07849 (EC 1.2.99.5), no gene assigned.
- NADP + Formate → NADPH + CO2 in the cytosol. Formate:NADP+ oxidoreductase (EC 1.2.1.43), no gene assigned.